# Peptidoglycan biosynthesis - Streptomyces dangxiongensis
KEGG pathway sdd00550
Organism: Streptomyces dangxiongensis (Prokaryotes > Bacteria > Actinomycetota > Streptomyces)
Genes are placed on KEGG's reference pathway by orthology. The organism may not use every step.
Class: Metabolism > Glycan biosynthesis and metabolism

[Reactions]
- UDP-N-acetyl-alpha-D-glucosamine => UDP-N-acetyl-3-(1-carboxyvinyl)-D-glucosamine. Phosphoenolpyruvate + UDP-N-acetyl-alpha-D-glucosamine <=> UDP-N-acetyl-3-(1-carboxyvinyl)-D-glucosamine + Orthophosphate (R00660, EC 2.5.1.7). Catalysed by UDP-N-acetylglucosamine 1-carboxyvinyltransferase: D9753_07940, murA (D9753_21755).
- UDP-N-acetyl-3-(1-carboxyvinyl)-D-glucosamine => UDP-N-acetylmuramate. UDP-N-acetylmuramate + NAD+ <=> UDP-N-acetyl-3-(1-carboxyvinyl)-D-glucosamine + NADH + H+ (R03191, EC 1.3.1.98). Catalysed by UDP-N-acetylmuramate dehydrogenase: D9753_14485.
- UDP-N-acetylmuramoyl-L-alanine => UDP-N-acetylmuramoyl-L-alanyl-D-glutamate. ATP + UDP-N-acetylmuramoyl-L-alanine + D-Glutamate <=> ADP + Orthophosphate + UDP-N-acetylmuramoyl-L-alanyl-D-glutamate (R02783, EC 6.3.2.9). Catalysed by UDP-N-acetylmuramoylalanine--D-glutamate ligase: D9753_26270.
- UDP-N-acetylmuramoyl-L-alanyl-gamma-D-glutamyl-L-lysine + D-Alanyl-D-alanine => UDPMurNAc(oyl-L-Ala-D-gamma-Glu-L-Lys-D-Ala-D-Ala). ATP + UDP-N-acetylmuramoyl-L-alanyl-gamma-D-glutamyl-L-lysine + D-Alanyl-D-alanine <=> ADP + Orthophosphate + UDPMurNAc(oyl-L-Ala-D-gamma-Glu-L-Lys-D-Ala-D-Ala) (R04573, EC 6.3.2.10). Catalysed by UDP-N-acetylmuramoyl-tripeptide--D-alanyl-D-alanine ligase: D9753_26260.
- UDPMurNAc(oyl-L-Ala-D-gamma-Glu-L-Lys-D-Ala-D-Ala) + di-trans,poly-cis-Undecaprenyl phosphate => MurAc(oyl-L-Ala-D-gamma-Glu-L-Lys-D-Ala-D-Ala)-diphospho-undecaprenol. UDPMurNAc(oyl-L-Ala-D-gamma-Glu-L-Lys-D-Ala-D-Ala) + di-trans,poly-cis-Undecaprenyl phosphate <=> UMP + MurAc(oyl-L-Ala-D-gamma-Glu-L-Lys-D-Ala-D-Ala)-diphospho-undecaprenol (R05629, EC 2.7.8.13). Catalysed by phospho-N-acetylmuramoyl-pentapeptide-transferase: D9753_26265.
- MurAc(oyl-L-Ala-D-gamma-Glu-L-Lys-D-Ala-D-Ala)-diphospho-undecaprenol => Undecaprenyl-diphospho-N-acetylmuramoyl-(N-acetylglucosamine)-L-alanyl-gamma-D-glutamyl-L-lysyl-D-alanyl-D-alanine. MurAc(oyl-L-Ala-D-gamma-Glu-L-Lys-D-Ala-D-Ala)-diphospho-undecaprenol + UDP-N-acetyl-alpha-D-glucosamine <=> Undecaprenyl-diphospho-N-acetylmuramoyl-(N-acetylglucosamine)-L-alanyl-gamma-D-glutamyl-L-lysyl-D-alanyl-D-alanine + UDP (R05662, EC 2.4.1.227). Catalysed by UDP-N-acetylglucosamine--N-acetylmuramyl-(pentapeptide) pyrophosphoryl-undecaprenol N-acetylglucosamine transferase: murG (D9753_26280).
- Undecaprenyl-diphospho-N-acetylmuramoyl-(N-acetylglucosamine)-L-alanyl-gamma-D-glutamyl-L-lysyl-D-alanyl-D-alanine => Undecaprenyl-diphospho-N-acetylmuramoyl-(N-acetylglucosamine)-L-alanyl-D-isoglutaminyl-L-lysyl-D-alanyl-D-alanine. ATP + Undecaprenyl-diphospho-N-acetylmuramoyl-(N-acetylglucosamine)-L-alanyl-gamma-D-glutamyl-L-lysyl-D-alanyl-D-alanine + Ammonia <=> ADP + Orthophosphate + Undecaprenyl-diphospho-N-acetylmuramoyl-(N-acetylglucosamine)-L-alanyl-D-isoglutaminyl-L-lysyl-D-alanyl-D-alanine (R05030, EC 6.3.5.13). Catalysed by lipid II isoglutaminyl synthase (glutamine-hydrolysing): D9753_30910; lipid II isoglutaminyl synthase (glutamine-hydrolysing): D9753_30915.
- UDP-N-acetylmuramoyl-L-alanyl-D-glutamate => UDP-N-acetylmuramoyl-L-alanyl-gamma-D-glutamyl-meso-2,6-diaminopimelate. ATP + UDP-N-acetylmuramoyl-L-alanyl-D-glutamate + meso-2,6-Diaminoheptanedioate <=> ADP + Orthophosphate + UDP-N-acetylmuramoyl-L-alanyl-gamma-D-glutamyl-meso-2,6-diaminopimelate (R02788, EC 6.3.2.13). Catalysed by UDP-N-acetylmuramoyl-L-alanyl-D-glutamate--2,6-diaminopimelate ligase: D9753_26255.
- UDP-N-acetylmuramoyl-L-alanyl-gamma-D-glutamyl-meso-2,6-diaminopimelate + D-Alanyl-D-alanine => UDP-N-acetylmuramoyl-L-alanyl-D-glutamyl-6-carboxy-L-lysyl-D-alanyl-D-alanine. ATP + UDP-N-acetylmuramoyl-L-alanyl-gamma-D-glutamyl-meso-2,6-diaminopimelate + D-Alanyl-D-alanine <=> ADP + Orthophosphate + UDP-N-acetylmuramoyl-L-alanyl-D-glutamyl-6-carboxy-L-lysyl-D-alanyl-D-alanine (R04617, EC 6.3.2.10). Catalysed by UDP-N-acetylmuramoyl-tripeptide--D-alanyl-D-alanine ligase: D9753_26260.
- UDP-N-acetylmuramoyl-L-alanyl-D-glutamyl-6-carboxy-L-lysyl-D-alanyl-D-alanine + di-trans,poly-cis-Undecaprenyl phosphate => Undecaprenyl-diphospho-N-acetylmuramoyl-L-alanyl-D-glutamyl-meso-2,6-diaminopimeloyl-D-alanyl-D-alanine. UDP-N-acetylmuramoyl-L-alanyl-D-glutamyl-6-carboxy-L-lysyl-D-alanyl-D-alanine + di-trans,poly-cis-Undecaprenyl phosphate <=> UMP + Undecaprenyl-diphospho-N-acetylmuramoyl-L-alanyl-D-glutamyl-meso-2,6-diaminopimeloyl-D-alanyl-D-alanine (R05630, EC 2.7.8.13). Catalysed by phospho-N-acetylmuramoyl-pentapeptide-transferase: D9753_26265.
- Undecaprenyl-diphospho-N-acetylmuramoyl-L-alanyl-D-glutamyl-meso-2,6-diaminopimeloyl-D-alanyl-D-alanine => Undecaprenyl-diphospho-N-acetylmuramoyl-(N-acetylglucosamine)-L-alanyl-D-glutamyl-meso-2,6-diaminopimeloyl-D-alanyl-D-alanine. Undecaprenyl-diphospho-N-acetylmuramoyl-L-alanyl-D-glutamyl-meso-2,6-diaminopimeloyl-D-alanyl-D-alanine + UDP-N-acetyl-alpha-D-glucosamine <=> Undecaprenyl-diphospho-N-acetylmuramoyl-(N-acetylglucosamine)-L-alanyl-D-glutamyl-meso-2,6-diaminopimeloyl-D-alanyl-D-alanine + UDP (R05032, EC 2.4.1.227). Catalysed by UDP-N-acetylglucosamine--N-acetylmuramyl-(pentapeptide) pyrophosphoryl-undecaprenol N-acetylglucosamine transferase: murG.
- UDP-N-acetyl-3-(1-carboxyvinyl)-D-glucosamine => UDP-N-acetylmuramate. UDP-N-acetylmuramate + NADP+ <=> UDP-N-acetyl-3-(1-carboxyvinyl)-D-glucosamine + NADPH + H+ (R03192, EC 1.3.1.98). Catalysed by UDP-N-acetylmuramate dehydrogenase: D9753_14485.
- D-Alanine <=> D-Alanyl-D-alanine. ATP + 2 D-Alanine <=> ADP + Orthophosphate + D-Alanyl-D-alanine (R01150, EC 6.3.2.4). Catalysed by D-alanine-D-alanine ligase: D9753_10205, D9753_12730.
- trans,trans-Farnesyl diphosphate => di-trans,poly-cis-Undecaprenyl diphosphate. trans,trans-Farnesyl diphosphate + 8 Isopentenyl diphosphate <=> di-trans,poly-cis-Undecaprenyl diphosphate + 8 Diphosphate (R06447, EC 2.5.1.31). Catalysed by undecaprenyl diphosphate synthase: D9753_24145, uppS (D9753_35635).
- di-trans,poly-cis-Undecaprenyl diphosphate => di-trans,poly-cis-Undecaprenyl phosphate. di-trans,poly-cis-Undecaprenyl diphosphate + H2O <=> di-trans,poly-cis-Undecaprenyl phosphate + Orthophosphate (R05627, EC 3.6.1.27). Catalysed by undecaprenyl-diphosphatase: D9753_30350, D9753_32525; undecaprenyl-diphosphatase: D9753_18910.

[Other genes on the map]
- D9753_12825: penicillin-binding protein [K05366; EC 2.4.99.28, 3.4.16.4]
- D9753_11540: FtsW/RodA/SpoVE family cell cycle protein [K03588; EC 2.4.99.28]
- D9753_17515: FtsW/RodA/SpoVE family cell cycle protein [K03588; EC 2.4.99.28]
- ftsW (D9753_26275): putative lipid II flippase FtsW [K03588; EC 2.4.99.28]
- rodA (D9753_23670): rod shape-determining protein RodA [K05837; EC 2.4.99.28]
- mrdA (D9753_23665): penicillin-binding protein 2 [K05515; EC 3.4.16.4]
- D9753_26250: penicillin-binding protein 2 [K03587; EC 3.4.16.4]
- D9753_11545: penicillin-binding protein 2 [K05364]
- D9753_17520: penicillin-binding protein 2 [K05364]
- D9753_27370: penicillin-binding protein 2 [K05364]
- D9753_08280: D-alanyl-D-alanine carboxypeptidase [K07258; EC 3.4.16.4]
- D9753_13555: DUF5136 domain-containing protein [K07258; EC 3.4.16.4]
- D9753_17335: D-alanyl-D-alanine carboxypeptidase [K07258; EC 3.4.16.4]
- D9753_20140: D-alanyl-D-alanine carboxypeptidase [K07258; EC 3.4.16.4]
- D9753_25195: D-alanyl-D-alanine carboxypeptidase [K07258; EC 3.4.16.4]
- D9753_32550: D-alanyl-D-alanine carboxypeptidase [K07258; EC 3.4.16.4]
- dacB (D9753_15645): D-alanyl-D-alanine carboxypeptidase/D-alanyl-D-alanine-endopeptidase [K07259; EC 3.4.16.4, 3.4.21.-]
